MapMan bin: Protein biosynthesis > organelle machinery > mitochondrial ribosome > large ribosomal subunit proteome > component mtRPL2-N-terminal
Species: Cucumis sativus L.
Database: MapMan bin assignment (PLAZA 5.0)
Identifier: 17.7.1.1.2
Parent bin: Protein biosynthesis > organelle machinery > mitochondrial ribosome > large ribosomal subunit proteome

Genes assigned to this bin (1):
- CsaV3_UNG208190
